Organism: Oryza sativa Japonica Group
Source: MapMan bin assignment (MapMan store resource 541)

Component CA (3):
LOC4327904, LOC4344079, LOC4351619

Component CAL (4):
- LOC4327904 (gamma carbonic anhydrase 1, mitochondrial)
- LOC4329443 (gamma carbonic anhydrase-like 1, mitochondrial)
- LOC4344079 (gamma carbonic anhydrase 2, mitochondrial)
- LOC4351619 (gamma carbonic anhydrase 2, mitochondrial)

MapMan bin: Cellular respiration > oxidative phosphorylation > NADH dehydrogenase complex > non-core modules > carbonic anhydrase module
Identifier: 2.4.1.4.10
Parent bin: Cellular respiration > oxidative phosphorylation > NADH dehydrogenase complex > non-core modules
Child terms with annotated genes: Cellular respiration > oxidative phosphorylation > NADH dehydrogenase complex > non-core modules > carbonic anhydrase module > component CA (3); Cellular respiration > oxidative phosphorylation > NADH dehydrogenase complex > non-core modules > carbonic anhydrase module > component CAL (4)
